Organism: Rattus norvegicus (translated from human by orthology)
Evidence: text mining, prediction, high-throughput screens or automatic expansion of pathway diagrams; not curated as such by hand

Text-mined or predicted regulation:
A0A8I6APA0 induces transcription of [this gene product] [GEREDB; PMID 15525592]
A6HJ62 induces transcription of [this gene product] [ExTRI; PMID 9666128]
Klf5 induces transcription of [this gene product] [ExTRI; PMID 10572182]
Ncoa3 induces transcription of [this gene product] [GEREDB; PMID 15525592]
Nr5a1 (Steroidogenic factor 1) induces transcription of [this gene product] [GEREDB; PMID 11756570]
Pgr represses transcription of [this gene product] [GEREDB; PMID 10727250]
Rel induces transcription of [this gene product] [ExTRI; PMID 20155437]
Supt20h induces transcription of [this gene product] [ExTRI; PMID 9516153]
Tfap2a induces transcription of [this gene product] [ExTRI; PMID 9666128]
Transcription factors without a cited paper, each regulates transcription of [this gene product]: A0A8I5ZMQ8, Foxp1, Gata3, Hnf4a [PAZAR, DoRothEA confidence D]; A6IHU9, Tal1 [HOCOMOCO, PAZAR, DoRothEA confidence C]; Spi1 [RegNetwork, TRED, DoRothEA confidence D]

Target: A6I3I7
Identifier: A6I3I7